MapMan bin: Protein biosynthesis > ribosome biogenesis > rRNA biosynthesis > rRNA processing factor (APUM23)
Species: Ceratophyllum demersum
Database: MapMan bin assignment (PLAZA 5.0)
Identifier: 17.1.1.3
Parent bin: Protein biosynthesis > ribosome biogenesis > rRNA biosynthesis

Genes assigned to this bin (1):
- CDE04G3550
